Motor proteins - Sciurus carolinensis (gray squirrel)
KEGG pathway ncar04814
Organism: Sciurus carolinensis (gray squirrel) (Eukaryotes > Animals > Mammals > Rodents)
Projected from a reference pathway through KEGG orthologs, so not all of it need apply to this organism.
Class: Cellular Processes > Cell motility

[Genes]
* Dctn1 (124963060): dynactin subunit 1 isoform X1 [K04648]
* 124958454: actin, muscle-like [K05692]
* Actb (124969779): actin, cytoplasmic 1 [K05692]
* 124971792: actin, cytoplasmic 1-like [K05692]
* 124976675: actin, cytoplasmic 2-like [K05692]
* Actg1 (124979796): actin, cytoplasmic 2 [K05692]
* 124982432: actin, cytoplasmic 1-like [K05692]
* 124984855: actin, cytoplasmic 1-like [K05692]
* Myl1 (124978834): myosin light chain 1 [K05738]
* Tnnc1 (124969118): troponin C, slow skeletal and cardiac muscles [K05865]
* 124961678: tubulin alpha-8 chain isoform X1 [K07374]
* Tubal3 (124961964): tubulin alpha chain-like 3 [K07374]
* 124978858: tubulin alpha-1D chain [K07374]
* Tuba4a (124978859): tubulin alpha-4A chain [K07374]
* 124982222: tubulin alpha-1B chain isoform X1 [K07374]
* Tuba1a (124982223): tubulin alpha-1A chain [K07374]
* Tuba8 (124982391): tubulin alpha-8 chain [K07374]
* 124990413: tubulin alpha-3 chain-like isoform X1 [K07374]
* 124990575: tubulin alpha-3 chain [K07374]
* 124990878: tubulin alpha-3 chain [K07374]
* 124992512: tubulin alpha-1A chain-like [K07374]
* Tubb4b (124964452): tubulin beta-4B chain [K07375]
* Tubb6 (124965280): tubulin beta-5 chain [K07375]
* Tubb3 (124966012): tubulin beta-3 chain [K07375]
* Tubb4a (124968782): tubulin beta-4A chain [K07375]
* Tubb1 (124978255): tubulin beta-1 chain [K07375]
* 124986665: tubulin beta chain-like [K07375]
* Tubb (124988071): tubulin beta chain [K07375]
* 124988155: tubulin beta-2A chain [K07375]
* 124989446: tubulin beta-2A chain-like [K07375]
* 124989671: tubulin beta-2B chain [K07375]
* 124990586: tubulin beta chain-like [K07375]
* Myo3a (124962052): myosin-IIIa-like [K08834; EC 2.7.11.1]
* Myo3b (124979653): myosin-IIIb-like [K08834; EC 2.7.11.1]
* 124974851: LOW QUALITY PROTEIN: tropomyosin alpha-3 chain-like [K09290]
* Tpm3 (124983652): tropomyosin alpha-3 chain-like isoform X1 [K09290]
* 124993462: tropomyosin alpha-3 chain isoform X1 [K09290]
* Myl2 (124990741): myosin regulatory light chain 2 [K10351]
* Myh14 (124966584): myosin-14 isoform X1 [K10352]
* Myh11 (124970477): myosin-11 isoform X1 [K10352]
* Myh10 (124980752): myosin-10 isoform X1 [K10352]
* Myh9 (124981919): myosin-9 [K10352]
* Acta1 (124962166): actin, alpha skeletal muscle [K10354]
* Myo1f (124968914): unconventional myosin-If [K10356]
* Myo1e (124975765): unconventional myosin-Ie [K10356]
* Myo1b (124979230): unconventional myosin-Ib isoform X1 [K10356]
* Myo1c (124979802): unconventional myosin-Ic isoform X1 [K10356]
* Myo1d (124981167): LOW QUALITY PROTEIN: unconventional myosin-Id-like [K10356]
* Myo1a (124983087): unconventional myosin-Ia isoform X1 [K10356]
* Myo1h (124991129): unconventional myosin-Ih [K10356]
* Myo1g (124991820): unconventional myosin-Ig isoform X1 [K10356]
* Myo5b (124965443): unconventional myosin-Vb isoform X1 [K10357]
* Myo5a (124976100): unconventional myosin-Va isoform X1 [K10357]
* Myo5c (124977330): unconventional myosin-Vc isoform X1 [K10357]
* Myo6 (124988381): unconventional myosin-VI [K10358]
* Myo7a (124960231): unconventional myosin-VIIa [K10359]
* Myo9b (124968222): unconventional myosin-IXb isoform X1 [K10360]
* Myo9a (124976359): unconventional myosin-IXa-like [K10360]
* Myo15b (124978979): LOW QUALITY PROTEIN: unconventional myosin-XV-like [K10361]
* Myo15a (124981205): unconventional myosin-XV [K10361]
* Myo18a (124980681): unconventional myosin-XVIIIa isoform X1 [K10362]
* Myo18b (124990976): unconventional myosin-XVIIIb-like [K10362]
* Capza3 (124981988): F-actin-capping protein subunit alpha-3 [K10364]
* 124983409: F-actin-capping protein subunit alpha-1-like [K10364]
* Capza1 (124987893): F-actin-capping protein subunit alpha-1 [K10364]
* Capza2 (124990382): F-actin-capping protein subunit alpha-2 [K10364]
* Capzb (124984436): F-actin-capping protein subunit beta isoform X1 [K10365]
* Tnni1 (124962437): troponin I, slow skeletal muscle [K10371]
* Tnnt1 (124966925): troponin T, slow skeletal muscle [K10372]
* Tpm1 (124977625): tropomyosin alpha-1 chain isoform X1 [K10373]
* Tpm2 (124964713): tropomyosin beta chain isoform X1 [K10374]
* Tpm4 (124968391): tropomyosin alpha-1 chain isoform X1 [K10375]
* 124980124: tubulin gamma-1 chain [K10389]
* Tubg2 (124980406): tubulin gamma-2 chain [K10389]
* Tubd1 (124978886): tubulin delta chain isoform X1 [K10390]
* Tube1 (124988654): tubulin epsilon chain [K10391]
* Kif24 (124964548): kinesin-like protein KIF24 [K10393]
* Kif2b (124980758): kinesin-like protein KIF2B [K10393]
* Kif2a (124986633): kinesin-like protein KIF2A isoform X1 [K10393]
* Kif2c (124987050): kinesin-like protein KIF2C isoform X1 [K10393]
* 124990919: LOW QUALITY PROTEIN: kinesin-like protein KIF2A [K10393]
* Kif3a (124987452): kinesin family member 3A [K10394]
* Kif4a (124972328): kinesin family member 4 [K10395]
* Kif5b (124961723): kinesin-1 heavy chain [K10396; EC 5.6.1.3]
* Kif5c (124979764): kinesin heavy chain [K10396; EC 5.6.1.3]
* Kif5a (124982292): LOW QUALITY PROTEIN: kinesin heavy chain-like [K10396; EC 5.6.1.3]
* Kif11 (124984390): LOW QUALITY PROTEIN: kinesin-like protein KIF11 [K10398]
* Kif12 (124963962): kinesin family member 12 [K10399]
* Kif15 (124968752): kinesin family member 15 [K10400]
* Kif18a (124958936): kinesin family member 18A [K10401]
* Kif20b (124985907): kinesin-like protein KIF20B isoform X1 [K10402]
* Kif20a (124987421): kinesin-like protein KIF20A [K10402]
* Kif22 (124969787): kinesin-like protein KIF22 isoform X1 [K10403]
* Kif26b (124962033): kinesin-like protein KIF26B isoform X1 [K10404]
* Kifc1 (124988741): kinesin-like protein KIFC1 isoform X1 [K10405; EC 5.6.1.4]
* Kifc3 (124966294): kinesin-like protein KIFC3 isoform X1 [K10406]
* Klc2 (124958444): kinesin light chain [K10407]
* Klc3 (124966675): kinesin light chain [K10407]
* Klc1 (124976841): kinesin light chain [K10407]
* Klc4 (124988614): kinesin light chain [K10407]
* 124962941: LOW QUALITY PROTEIN: dynein axonemal heavy chain 6-like [K10408]
* Dnah1 (124968533): LOW QUALITY PROTEIN: dynein axonemal heavy chain 1-like [K10408]
* Dnah12 (124969088): dynein axonemal heavy chain 12 [K10408]
* Dnah3 (124970714): dynein axonemal heavy chain 3 isoform X1 [K10408]
* Dnah17 (124978883): dynein axonemal heavy chain 17 [K10408]
* Dnah9 (124980287): dynein axonemal heavy chain 9 isoform X1 [K10408]
* Dnah7 (124980995): LOW QUALITY PROTEIN: dynein axonemal heavy chain 7-like [K10408]
* Dnah2 (124981143): dynein axonemal heavy chain 2 isoform X1 [K10408]
* Dnah5 (124987094): LOW QUALITY PROTEIN: dynein axonemal heavy chain 5-like [K10408]
* Dnah8 (124988587): LOW QUALITY PROTEIN: dynein axonemal heavy chain 8-like [K10408]
* 124991529: LOW QUALITY PROTEIN: dynein axonemal heavy chain 10-like [K10408]
* Dnah11 (124991625): LOW QUALITY PROTEIN: dynein axonemal heavy chain 11-like [K10408]
* Dnai1 (124964088): LOW QUALITY PROTEIN: dynein axonemal intermediate chain 1-like [K10409]
* Dnali1 (124958810): axonemal dynein light intermediate polypeptide 1 [K10410]
* Dnal1 (124977604): dynein axonemal light chain 1 [K10411]
* Dnal4 (124983212): dynein axonemal light chain 4 [K10412]
* Dync1h1 (124974328): LOW QUALITY PROTEIN: cytoplasmic dynein 1 heavy chain 1-like [K10413]
* Dync2h1 (124959762): LOW QUALITY PROTEIN: cytoplasmic dynein 2 heavy chain 1-like [K10414]
* Dync1i2 (124979620): cytoplasmic dynein 1 intermediate chain 2 isoform X1 [K10415]
* Dync1i1 (124991155): cytoplasmic dynein 1 intermediate chain 1 isoform X1 [K10415]
* Dync1li2 (124967038): cytoplasmic dynein 1 light intermediate chain 2 [K10416]
* Dync1li1 (124969048): cytoplasmic dynein 1 light intermediate chain 1 [K10416]
* Dync2li1 (124963610): cytoplasmic dynein 2 light intermediate chain 1 [K10417]
* 124960107: dynein light chain 1, cytoplasmic-like [K10418]
* Dynlrb2 (124967546): dynein light chain roadblock-type 2 [K10419]
* Dynlrb1 (124978310): dynein light chain roadblock-type 1 [K10419]
* Dynlt3 (124972678): dynein light chain Tctex-type 3 [K10420]
* Dctn2 (124982924): LOW QUALITY PROTEIN: dynactin subunit 2-like [K10424]
* Dctn3 (124964864): dynactin subunit 3 isoform X1 [K10425]
* Dctn4 (124987220): dynactin subunit 4 [K10426]
* Dctn5 (124970248): dynactin subunit 5 [K10427]
* Dctn6 (124983775): dynactin subunit 6 isoform X1 [K10428]
* Dnai2 (124981414): dynein axonemal intermediate chain 2 isoform X1 [K11143]
* Cenpe (124994551): LOW QUALITY PROTEIN: centromere-associated protein E-like [K11498]
* Tnnc2 (124972121): troponin C, skeletal muscle [K12042]
* Tnni2 (124960561): troponin I, fast skeletal muscle [K12043]
* Tnni3 (124966930): troponin I, cardiac muscle isoform X1 [K12044]
* Tnnt2 (124961491): troponin T, cardiac muscle isoform X1 [K12045]
* Tnnt3 (124960227): troponin T, fast skeletal muscle [K12046]
* Acta2 (124984582): actin, aortic smooth muscle [K12313]
* 124971702: actin, alpha cardiac muscle 1 [K12314]
* Actg2 (124962959): actin, gamma-enteric smooth muscle [K12315]
* Myo10 (124986577): myosin X [K12559]
* Myl3 (124969421): myosin light chain 3 [K12749]
* Myl4 (124980434): myosin light chain 4 [K12750]
* Myl6b (124981957): myosin light chain 6B [K12751]
* Myl6 (124981958): myosin light polypeptide 6 isoform X1 [K12751]
* 124983885: myosin light chain 6B-like [K12751]
* Myl5 (124994326): myosin regulatory light chain 5 [K12753]
* Myl7 (124991133): myosin regulatory light chain 7 [K12754]
* Myl9 (124977953): myosin regulatory light polypeptide 9 [K12755]
* Myl10 (124970550): myosin regulatory light chain 10 [K12756]
* 124965640: myosin regulatory light polypeptide 9 isoform X1 [K12757]
* 124965803: myosin regulatory light chain 12B [K12757]
* 124985330: myosin regulatory light chain 12B-like [K12757]
* 124991004: myosin regulatory light chain 12B-like [K12757]
* Myl11 (124970555): myosin regulatory light chain 2, skeletal muscle isoform type 2 [K12758]
* Stard9 (124978239): stAR-related lipid transfer protein 9-like [K16491]
* Hook3 (124983561): protein Hook homolog 3 isoform X1 [K16536]
* Actr1b (124963652): beta-centractin isoform X1 [K16575]
* Actr1a (124985187): alpha-centractin [K16575]
* Actr10 (124977628): actin-related protein 10 [K16576]
* Bicdl2 (124970093): BICD family-like cargo adapter 2 isoform X1 [K16756]
* Bicdl1 (124991131): BICD family-like cargo adapter 1 isoform X1 [K16756]
* Kif23 (124970485): kinesin-like protein KIF23 isoform X1 [K17387]
* 124980947: LOW QUALITY PROTEIN: kinesin-like protein KIF23 [K17387]
* Myo16 (124985929): unconventional myosin-XVI-like isoform X1 [K17481]
* Myh6 (124977759): myosin-6 [K17751]
* Myh7 (124977760): myosin-7 [K17751]
* Kif13b (124982135): LOW QUALITY PROTEIN: kinesin-like protein KIF13B [K17914]
* Kif14 (124961815): kinesin family member 14 [K17915]
* Kif16b (124977427): kinesin family member 16B [K17916]
* Kif25 (124989587): kinesin family member 25 [K18627]
* Kif7 (124976887): kinesin family member 7 [K18806]
* Kif3b (124977804): kinesin family member 3B [K20196]
* Kif3c (124963198): kinesin family member 3C [K20197]
* Kif17 (124965432): kinesin family member 17 [K20198]
* Myo7b (124981146): unconventional myosin-VIIb isoform X1 [K21868]
* Kif21b (124961938): kinesin-like protein KIF21B isoform X1 [K24185]
* Kif21a (124982459): LOW QUALITY PROTEIN: kinesin-like protein KIF21A [K24185]
* Kif27 (124964930): kinesin family member 27 [K24186]
* Dnai3 (124969276): dynein axonemal intermediate chain 3 [K24722]
* Dnai4 (124976783): dynein axonemal intermediate chain 4 [K24723]
* Kifap3 (124961629): kinesin-associated protein 3 [K25388]
* Dynlt2 (124988145): dynein light chain Tctex-type 2 [K25419]
* Dynlt4 (124979021): dynein light chain Tctex-type 4 [K25420]
* Dynlt5 (124976807): dynein light chain Tctex-type 5 [K25421]
* Myo19 (124979027): myosin XIX [K25838]
* Kif18b (124980412): kinesin-like protein KIF18B isoform X1 [K26156]
* Kif19 (124980559): kinesin-like protein KIF19 isoform X1 [K26157]
